Organism: Oryza brachyantha
Source: MapMan bin assignment (PLAZA 5.0)

Genes assigned to this bin (2):
- LOC102707045 (probable E3 ubiquitin-protein ligase BAH1-like 1)
- LOC102720965 (probable E3 ubiquitin-protein ligase BAH1-like 1)

MapMan bin: Nutrient uptake > phosphorus assimilation > phosphate homeostasis > E3 ubiquitin ligase (NLA)
Identifier: 25.3.3.2
Parent bin: Nutrient uptake > phosphorus assimilation > phosphate homeostasis
